MapMan bin: RNA processing > RNA modification > mRNA polyadenylation > Cleavage Factor II (CF-IIm) complex > component Clp1
Species: Marchantia polymorpha
Database: MapMan bin assignment (MapMan store resource 538)
Identifier: 16.2.2.5.1
Parent bin: RNA processing > RNA modification > mRNA polyadenylation > Cleavage Factor II (CF-IIm) complex

Genes assigned to this bin (1):
- mapoly0016s0080
